Pathway: N-Glycan biosynthesis - Notechis scutatus (mainland tiger snake)
KEGG pathway nss00510
Organism: Notechis scutatus (mainland tiger snake) (Eukaryotes > Animals > Reptiles > Squamata)
Projected from a reference pathway through KEGG orthologs, so not all of it need apply to this organism.
Class: Metabolism > Glycan biosynthesis and metabolism

[N-glycan biosynthesis, complex type (module M00075, complete in this genome)]
1) (GlcNAc)3 (Man)5 (Asn)1 => (GlcNAc)3 (Man)3 (Asn)1. G00013 + 2 H2O <=> G00014 + 2 alpha-D-Mannose (R05984, EC 3.2.1.114). Catalysed by alpha-mannosidase II: MAN2A1 (113415592), MAN2A2 (113423348).
2) (GlcNAc)3 (Man)3 (Asn)1 => (GlcNAc)4 (Man)3 (Asn)1. UDP-N-acetyl-D-glucosamine + G00014 <=> UDP + G00015 (R05985, EC 2.4.1.143). Catalysed by alpha-1,6-mannosyl-glycoprotein beta-1,2-N-acetylglucosaminyltransferase: MGAT2 (113414141).
3) (GlcNAc)4 (Man)3 (Asn)1 => (GlcNAc)5 (Man)3 (Asn)1. UDP-N-acetyl-D-glucosamine + G00015 <=> UDP + G00019 (R05986, EC 2.4.1.144). Catalysed by beta-1,4-mannosyl-glycoprotein beta-1,4-N-acetylglucosaminyltransferase: MGAT3 (113432711).
4) From the product of step 2: (GlcNAc)4 (Man)3 (Asn)1 => (GlcNAc)5 (Man)3 (Asn)1. UDP-N-acetyl-D-glucosamine + G00015 <=> UDP + G00020 (R05987, EC 2.4.1.145). Catalysed by alpha-1,3-mannosylglycoprotein beta-1,4-N-acetylglucosaminyltransferase A/B: MGAT4A (113411735), MGAT4D (113412792), MGAT4B (113424614).
5) (GlcNAc)5 (Man)3 (Asn)1 => (GlcNAc)6 (Man)3 (Asn)1. UDP-N-acetyl-D-glucosamine + G00020 <=> UDP + G00021 (R05991, EC 2.4.1.155). Catalysed by alpha-1,3(6)-mannosylglycoprotein beta-1,6-N-acetyl-glucosaminyltransferase: MGAT5 (113410714); mannosyl alpha-1,6-glycoprotein beta-1,6-N-acetyl-glucosaminyltransferase, isozyme B: MGAT5B (113412113).
6) (GlcNAc)6 (Man)3 (Asn)1 => (GlcNAc)7 (Man)3 (Asn)1. UDP-N-acetyl-D-glucosamine + G00021 <=> UDP + G00022 (R05992, EC 2.4.1.201). Catalysed by alpha-1,3-mannosylglycoprotein beta-1,4-N-acetylglucosaminyltransferase C: 113410198, MGAT4C (113412218), 113420809.
7) From the product of step 2: (GlcNAc)4 (Man)3 (Asn)1 => Core fucose. GDP-L-fucose + G00015 <=> GDP + Core fucose (R05988, EC 2.4.1.68). Catalysed by glycoprotein 6-alpha-L-fucosyltransferase: FUT8 (113414328).
8) Core fucose => (Gal)2 (GlcNAc)4 (LFuc)1 (Man)3 (Asn)1. 2 UDP-D-galactose + Core fucose <=> 2 UDP + G00017 (R05989, EC 2.4.1.38). Catalysed by beta-1,4-galactosyltransferase 1: B4GALT1 (113415476); beta-1,4-galactosyltransferase 2: B4GALT2 (113410943); beta-1,4-galactosyltransferase 3: 113419879, 113421480, B4GALT3 (113427708).
9) (Gal)2 (GlcNAc)4 (LFuc)1 (Man)3 (Asn)1 => DS 3. 2 CMP-N-acetylneuraminate + G00017 <=> 2 CMP + DS 3 (R05990, EC 2.4.3.1). Catalysed by beta-galactoside alpha-2,6-sialyltransferase (sialyltransferase 1): 113414526, ST6GAL1 (113432810).

[N-glycan precursor trimming (module M00073, complete in this genome)]
1) (Glc)3 (GlcNAc)2 (Man)9 (Asn)1 => (Glc)2 (GlcNAc)2 (Man)9 (Asn)1. H2O + G00009 <=> beta-D-Glucose + G00171 (R05979, EC 3.2.1.106). Catalysed by mannosyl-oligosaccharide glucosidase: MOGS (113417888).
2) (Glc)2 (GlcNAc)2 (Man)9 (Asn)1 => (Glc)1 (GlcNAc)2 (Man)9 (Asn)1. H2O + G00171 <=> D-Glucose + G00010 (R05980, EC 3.2.1.207). Catalysed by mannosyl-oligosaccharide alpha-1,3-glucosidase: GANAB (113426899).
3) (Glc)1 (GlcNAc)2 (Man)9 (Asn)1 => (GlcNAc)2 (Man)9 (Asn)1. H2O + G00010 <=> D-Glucose + G00011 (R05981, EC 3.2.1.207). Catalysed by mannosyl-oligosaccharide alpha-1,3-glucosidase: GANAB.
4) (GlcNAc)2 (Man)9 (Asn)1 => (GlcNAc)2 (Man)8 (Asn)1. H2O + G00011 <=> D-Mannose + G10694 (R06722, EC 3.2.1.209). Catalysed by endoplasmic reticulum Man9GlcNAc2 1,2-alpha-mannosidase: MAN1B1 (113424229).
5) (GlcNAc)2 (Man)8 (Asn)1 => (GlcNAc)2 (Man)5 (Asn)1. G10694 + 3 H2O <=> G00012 + 3 D-Mannose (R12479, EC 3.2.1.113). Catalysed by mannosyl-oligosaccharide alpha-1,2-mannosidase: MAN1A1 (113411145), MAN1A2 (113417169), MAN1C1 (113417568).

[N-glycan precursor biosynthesis (module M00055, partly present)]
1) Dolichyl phosphate => N-Acetyl-D-glucosaminyldiphosphodolichol. UDP-N-acetyl-alpha-D-glucosamine + Dolichyl phosphate <=> UMP + N-Acetyl-D-glucosaminyldiphosphodolichol (R05969, EC 2.7.8.15). Catalysed by UDP-N-acetylglucosamine--dolichyl-phosphate N-acetylglucosaminephosphotransferase: DPAGT1 (113420859).
2) N-Acetyl-D-glucosaminyldiphosphodolichol => N,N'-Chitobiosyldiphosphodolichol. UDP-N-acetyl-D-glucosamine + N-Acetyl-D-glucosaminyldiphosphodolichol <=> UDP + N,N'-Chitobiosyldiphosphodolichol (R05970, EC 2.4.1.141). Catalysed by beta-1,4-N-acetylglucosaminyltransferase: ALG13 (113419301); beta-1,4-N-acetylglucosaminyltransferase: ALG14 (113414791).
3) N,N'-Chitobiosyldiphosphodolichol => (GlcNAc)2 (Man)1 (PP-Dol)1. GDP-D-mannose + N,N'-Chitobiosyldiphosphodolichol <=> GDP + G00003 (R05972, EC 2.4.1.142). Catalysed by beta-1,4-mannosyltransferase: ALG1 (113424890).
4) (GlcNAc)2 (Man)1 (PP-Dol)1 => (GlcNAc)2 (Man)2 (PP-Dol)1. GDP-D-mannose + G00003 <=> GDP + G00004 (R05973, EC 2.4.1.132). Catalysed by alpha-1,3/alpha-1,6-mannosyltransferase: ALG2 (113419094).
5) (GlcNAc)2 (Man)2 (PP-Dol)1 => (GlcNAc)2 (Man)3 (PP-Dol)1. GDP-D-mannose + G00004 <=> GDP + G00005 (R06238, EC 2.4.1.257). Catalysed by alpha-1,3/alpha-1,6-mannosyltransferase: ALG2.
6) (GlcNAc)2 (Man)3 (PP-Dol)1 => (GlcNAc)2 (Man)4 (PP-Dol)1. G00005 + GDP-D-mannose <=> G10526 + GDP (R06127, EC 2.4.1.131). Catalysed by alpha-1,2-mannosyltransferase: ALG11 (113412775).
7) (GlcNAc)2 (Man)4 (PP-Dol)1 => (GlcNAc)2 (Man)5 (PP-Dol)1. G10526 + GDP-D-mannose <=> G00006 + GDP (R06128, EC 2.4.1.131). Catalysed by alpha-1,2-mannosyltransferase: ALG11.
8) (GlcNAc)2 (Man)5 (PP-Dol)1 => (GlcNAc)2 (Man)6 (PP-Dol)1. Reaction R06258. No gene is listed for this step.
9) (GlcNAc)2 (Man)6 (PP-Dol)1 => (GlcNAc)2 (Man)7 (PP-Dol)1. Reaction R06259. No gene is listed for this step.
10) (GlcNAc)2 (Man)7 (PP-Dol)1 => (GlcNAc)2 (Man)8 (PP-Dol)1. Dolichyl phosphate D-mannose + G10596 <=> Dolichyl phosphate + G10597 (R06260, EC 2.4.1.260). Catalysed by alpha-1,6-mannosyltransferase: ALG12 (113413025).
11) (GlcNAc)2 (Man)8 (PP-Dol)1 => (GlcNAc)2 (Man)9 (PP-Dol)1. Reaction R06261. No gene is listed for this step.
12) From the substrate of step 1: Dolichyl phosphate => Dolichyl beta-D-glucosyl phosphate. UDP-glucose + Dolichyl phosphate <=> UDP + Dolichyl beta-D-glucosyl phosphate (R01005, EC 2.4.1.117). Catalysed by dolichyl-phosphate beta-glucosyltransferase: ALG5 (113417237).
13) Dolichyl beta-D-glucosyl phosphate + (GlcNAc)2 (Man)9 (PP-Dol)1 => (Glc)1 (GlcNAc)2 (Man)9 (PP-Dol)1. Dolichyl D-glucosyl phosphate + G00007 <=> Dolichyl phosphate + G10598 (R06262, EC 2.4.1.267). Catalysed by alpha-1,3-glucosyltransferase: ALG6 (113410926).
14) (Glc)1 (GlcNAc)2 (Man)9 (PP-Dol)1 => (Glc)2 (GlcNAc)2 (Man)9 (PP-Dol)1. Dolichyl D-glucosyl phosphate + G10598 <=> Dolichyl phosphate + G10599 (R06263, EC 2.4.1.265). Catalysed by alpha-1,3-glucosyltransferase: ALG8 (113426732).
15) (Glc)2 (GlcNAc)2 (Man)9 (PP-Dol)1 => (Glc)3 (GlcNAc)2 (Man)9 (PP-Dol)1. Dolichyl D-glucosyl phosphate + G10599 <=> Dolichyl phosphate + G00008 (R06264, EC 2.4.1.256). Catalysed by alpha-1,2-glucosyltransferase: ALG10 (113418650).

[Further reactions]
  (Glc)3 (GlcNAc)2 (Man)9 (PP-Dol)1 + Protein asparagine => Dolichyl diphosphate + (Glc)3 (GlcNAc)2 (Man)9 (Asn)1. Protein asparagine + G00008 <=> Dolichyl diphosphate + G00009 (R05976, EC 2.4.99.18). Catalysed by dolichyl-diphosphooligosaccharide---protein glycosyltransferase subunit 4: OST4 (113414605); dolichyl-diphosphooligosaccharide---protein glycosyltransferase: STT3B (113421111), STT3A (113427164); dolichyl-diphosphooligosaccharide---protein glycosyltransferase subunit 1 (ribophorin I): RPN1 (113418869); dolichyl-diphosphooligosaccharide---protein glycosyltransferase subunit 2 (ribophorin II): RPN2 (113410467); dolichyl-diphosphooligosaccharide---protein glycosyltransferase subunit DAD1/OST2: DAD1 (113427467); dolichyl-diphosphooligosaccharide---protein glycosyltransferase subunit DDOST/WBP1: DDOST (113423140); dolichyl-diphosphooligosaccharide---protein glycosyltransferase subunit MAGT1/TUSC3: TUSC3 (113411825), MAGT1 (113423486); oligosaccharyltransferase complex subunit OSTC: OSTC (113412827); transmembrane protein 258: TMEM258 (113421928); dolichyl-diphosphooligosaccharide--protein glycosyltransferase subunit KCP2: KRTCAP2 (113431724).
  Dolichol => Dolichyl phosphate. CTP + Dolichol <=> CDP + Dolichyl phosphate (R01018, EC 2.7.1.108). Catalysed by dolichol kinase: DOLK (113427451).
  GDP-mannose + Dolichyl phosphate => Dolichyl phosphate D-mannose. GDP-mannose + Dolichyl phosphate <=> GDP + Dolichyl phosphate D-mannose (R01009, EC 2.4.1.83). Catalysed by dolichol-phosphate mannosyltransferase: DPM1 (113410412); dolichol phosphate-mannose biosynthesis regulatory protein: DPM2 (113426744); dolichol-phosphate mannosyltransferase subunit 3: DPM3 (113429734).
  (GlcNAc)2 (Man)5 (Asn)1 => (GlcNAc)3 (Man)5 (Asn)1. UDP-N-acetyl-D-glucosamine + G00012 <=> UDP + G00013 (R05983, EC 2.4.1.101). Catalysed by alpha-1,3-mannosyl-glycoprotein beta-1,2-N-acetylglucosaminyltransferase: MGAT1 (113424995).
  Dolichyl diphosphate => Dolichyl phosphate. Dolichyl diphosphate + H2O <=> Dolichyl phosphate + Orthophosphate (R01004, EC 3.6.1.43). Catalysed by dolichyldiphosphatase: DOLPP1 (113427446).
  Polyprenol => Dolichol. Dolichol + NADP+ <=> Polyprenol + NADPH + H+ (R12299, EC 1.3.1.94). Catalysed by 3-oxo-5-alpha-steroid 4-dehydrogenase 3 / polyprenol reductase: SRD5A3 (113417947).
  ditrans,polycis-Polyprenal => Dolichal. Dolichal + NADP+ <=> ditrans,polycis-Polyprenal + NADPH + H+ (R13444, EC 1.3.1.94). Catalysed by 3-oxo-5-alpha-steroid 4-dehydrogenase 3 / polyprenol reductase: SRD5A3.

[Interactions and regulation (reference wiring, genes placed by orthology)]
  Key: -> activation, -| inhibition, => induced expression, =| repressed expression, --- binding, -+- dissociation, ..> indirect effect, -/- lost interaction, ... state change.
  MAN1B1 is linked to MAN1A1/MAN1A2/MAN1C1 (relation type not given)
  MAN1A1/MAN1A2/MAN1C1 is linked to MGAT1 (relation type not given)

[Other genes on the map]
  ST6GAL2 (113411720): beta-galactoside alpha-2,6-sialyltransferase 2 [K00779; EC 2.4.3.1]

[Modules complete in this genome]
  N-glycosylation by oligosaccharyltransferase (M00072)
  N-glycan precursor trimming (M00073)
  N-glycan biosynthesis, complex type (M00075)
